Organism: Elstera cyanobacteriorum. Proteins placed by automatic annotation (unreviewed entries).

Member: apolipoprotein N-acyltransferase (EC 2.3.1.269). Genes: lnt (CHR90_13920, A0A255XM62)
  N-terminal S-1,2-diacyl-sn-glyceryl-L-cysteinyl-[lipoprotein] + a glycerophospholipid = N-acyl-S-1,2-diacyl-sn-glyceryl-L-cysteinyl-[lipoprotein] + a 2-acyl-sn-glycero-3-phospholipid + H(+) [RHEA:48228]

Pathway: lipoprotein biosynthesis (N-acyl transfer) (protein modification) in Elstera cyanobacteriorum.
